# Fatty acid elongation - Australozyma saopauloensis
KEGG pathway asau00062
Organism: Australozyma saopauloensis (Eukaryotes > Fungi > Ascomycetes > Pichiomycetes)
The steps and any description are KEGG's general ones. This genome's genes are matched to them by orthology.
Class: Metabolism > Lipid metabolism

Reactions:
- trans-2,3-Dehydroacyl-CoA => Acyl-CoA. Acyl-CoA + NADP+ <=> trans-2,3-Dehydroacyl-CoA + NADPH + H+ (R07162, EC 1.3.1.38). Catalysed by mitochondrial enoyl-[acyl-carrier protein] reductase / trans-2-enoyl-CoA reductase: ETR1 (88174133).
- trans-Hex-2-enoyl-CoA => Hexanoyl-CoA. trans-Hex-2-enoyl-CoA + NADPH + H+ <=> Hexanoyl-CoA + NADP+ (R06985, EC 1.3.1.38). Catalysed by mitochondrial enoyl-[acyl-carrier protein] reductase / trans-2-enoyl-CoA reductase: ETR1.
- trans-Oct-2-enoyl-CoA => Octanoyl-CoA. Octanoyl-CoA + NADP+ <=> trans-Oct-2-enoyl-CoA + NADPH + H+ (R03776, EC 1.3.1.38). Catalysed by mitochondrial enoyl-[acyl-carrier protein] reductase / trans-2-enoyl-CoA reductase: ETR1.
- trans-Dec-2-enoyl-CoA => Decanoyl-CoA. Decanoyl-CoA + NADP+ <=> trans-Dec-2-enoyl-CoA + NADPH + H+ (R04753, EC 1.3.1.38). Catalysed by mitochondrial enoyl-[acyl-carrier protein] reductase / trans-2-enoyl-CoA reductase: ETR1.
- 2-trans-Dodecenoyl-CoA => Lauroyl-CoA. Lauroyl-CoA + NADP+ <=> 2-trans-Dodecenoyl-CoA + NADPH + H+ (R03856, EC 1.3.1.38). Catalysed by mitochondrial enoyl-[acyl-carrier protein] reductase / trans-2-enoyl-CoA reductase: ETR1.
- trans-Tetradec-2-enoyl-CoA => Tetradecanoyl-CoA. Tetradecanoyl-CoA + NADP+ <=> trans-Tetradec-2-enoyl-CoA + NADPH + H+ (R03989, EC 1.3.1.38). Catalysed by mitochondrial enoyl-[acyl-carrier protein] reductase / trans-2-enoyl-CoA reductase: ETR1.
- trans-Hexadec-2-enoyl-CoA => Palmitoyl-CoA. Palmitoyl-CoA + NADP+ <=> trans-Hexadec-2-enoyl-CoA + NADPH + H+ (R01278, EC 1.3.1.38). Catalysed by mitochondrial enoyl-[acyl-carrier protein] reductase / trans-2-enoyl-CoA reductase: ETR1.
- Palmitoyl-CoA => Hexadecanoic acid. Palmitoyl-CoA + H2O <=> CoA + Hexadecanoic acid (R01274, EC 3.1.2.22). Catalysed by palmitoyl-protein thioesterase: PUMCH_000966 (88172034).
- Malonyl-CoA + Very-long-chain acyl-CoA => Very-long-chain 3-oxoacyl-CoA. Very-long-chain acyl-CoA + Malonyl-CoA <=> Very-long-chain 3-oxoacyl-CoA + CO2 + CoA (R10825, EC 2.3.1.199). Catalysed by fatty acid elongase 2: FEN1 (88175133); fatty acid elongase 3: FEN12 (88173352).
- Very-long-chain 3-oxoacyl-CoA => Very-long-chain (3R)-3-hydroxyacyl-CoA. Very-long-chain (3R)-3-hydroxyacyl-CoA + NADP+ <=> Very-long-chain 3-oxoacyl-CoA + NADPH + H+ (R10826, EC 1.1.1.330). Catalysed by 17beta-estradiol 17-dehydrogenase / very-long-chain 3-oxoacyl-CoA reductase: PUMCH_002610 (88173674).
- Very-long-chain (3R)-3-hydroxyacyl-CoA => Very-long-chain trans-2,3-dehydroacyl-CoA. Very-long-chain (3R)-3-hydroxyacyl-CoA <=> Very-long-chain trans-2,3-dehydroacyl-CoA + H2O (R10827, EC 4.2.1.134). Catalysed by very-long-chain (3R)-3-hydroxyacyl-CoA dehydratase: PUMCH_001448 (88172513).
- Very-long-chain trans-2,3-dehydroacyl-CoA => Long-chain acyl-CoA. Very-long-chain acyl-CoA + NADP+ <=> Very-long-chain trans-2,3-dehydroacyl-CoA + NADPH + H+ (R10828, EC 1.3.1.93). Catalysed by very-long-chain enoyl-CoA reductase: PUMCH_004216 (88175277).

Modules complete in this genome:
- Fatty acid elongation in endoplasmic reticulum (M00415)
